Urea cycle in Roseivivax halodurans JCM 10272

Class: Nitrogen metabolism. Proteins placed by automatic annotation (unreviewed entries).

Sub-pathway: L-ornithine and urea from L-arginine
Step 1 of 1: arginase (EC 3.5.3.1). Genes: OCH239_04370 (X7EDX7)
  L-arginine + H2O = urea + L-ornithine [RHEA:20569]
